A KEGG organism pathway
Organism: Rosa chinensis (China rose) (Eukaryotes > Plants > Eudicots > Rose family)
Derived from the reference map by orthology, which does not show that the pathway is active here.

Interactions and regulation (reference wiring, genes placed by orthology)
Indole-3-acetate is linked to 112169890 [TIR1]/112183324 [AFB2_3] and the complex of 112192576 [TMK] group (112192576 [TMK], 112192973 [TMK], 112197182 [TMK], 112197382 [TMK], 112200389 [TMK], 112201826 [TMK]) + 112170061 [ABP] (relation type not given).
112169890 [TIR1]/112183324 [AFB2_3] inhibits 112169142 [IAA] group (112169142 [IAA], 112172149 [IAA], 112172210 [IAA], 112173536 [IAA], 112173987 [IAA], 112179567 [IAA], 112186817 [IAA], 112187564 [IAA], 112188016 [IAA], 112188721 [IAA], 112188876 [IAA], 112188950 [IAA], 112190249 [IAA], 112190257 [IAA], 112191317 [IAA], 112193144 [IAA], 112195874 [IAA], 112196014 [IAA], 112196041 [IAA], 112197338 [IAA], 112199558 [IAA], 112200817 [IAA]) by ubiquitination.
112169142 [IAA] group dissociates from 112165764 [ARF] group (112165764 [ARF], 112167135 [ARF], 112168028 [ARF], 112173257 [ARF], 112175392 [ARF], 112176810 [ARF], 112178859 [ARF], 112180012 [ARF], 112182038 [ARF], 112188142 [ARF], 112190746 [ARF], 112192112 [ARF], 112192482 [ARF], 112202620 [ARF]).
112165764 [ARF] group induces expression of 112169142 [IAA] group, 112170562 [GH3] group (112170562 [GH3], 112172051 [GH3], 112173329 [GH3], 112187915 [GH3], 112190429 [GH3], 112196138 [GH3], 112201882 [GH3]) and 112165757 [SAUR] group (112165757 [SAUR], 112167515 [SAUR], 112168401 [SAUR], 112169598 [SAUR], 112169638 [SAUR], 112169803 [SAUR], 112169804 [SAUR], 112169805 [SAUR], 112173261 [SAUR], 112173422 [SAUR], 112173433 [SAUR], 112173585 [SAUR], 112173644 [SAUR], 112173647 [SAUR], 112176756 [SAUR], 112177054 [SAUR], 112177343 [SAUR], 112177733 [SAUR], 112177993 [SAUR], 112179368 [SAUR], 112179737 [SAUR], 112179816 [SAUR], 112180354 [SAUR], 112180786 [SAUR], 112180833 [SAUR], 112180920 [SAUR], 112184367 [SAUR], 112184424 [SAUR], 112184425 [SAUR], 112184758 [SAUR], 112184814 [SAUR], 112186843 [SAUR], 112186844 [SAUR], 112186845 [SAUR], 112189246 [SAUR], 112189886 [SAUR], 112190410 [SAUR], 112191003 [SAUR], 112191752 [SAUR], 112191792 [SAUR], 112192736 [SAUR], 112192955 [SAUR], 112194705 [SAUR], 112194766 [SAUR], 112194912 [SAUR], 112195213 [SAUR], 112195962 [SAUR], 112197970 [SAUR], 112202053 [SAUR], 121050446 [SAUR], 121050447 [SAUR], 121050448 [SAUR], 121050578 [SAUR], 121050741 [SAUR]).
112192576 [TMK] group activates 112164104 [PMA1] group (112164104 [PMA1], 112172100 [PMA1], 112174297 [PMA1], 112178761 [PMA1], 112180111 [PMA1], 112186430 [PMA1], 112187313 [PMA1], 112187603 [PMA1], 112188069 [PMA1], 112196174 [PMA1]), 112169142 [IAA] group and 112187179 [MKK4_5]/112189195 [MKK4_5]/112189565 [MKK4_5] by phosphorylation.
112192576 [TMK] group inhibits 112176054 [TAA1]/112180086 [TAA1]/112199635 [TAA1] and 112164513 [PP2C] group (112164513 [PP2C], 112166829 [PP2C], 112174019 [PP2C], 112177428 [PP2C], 112182826 [PP2C], 112183442 [PP2C], 112183508 [PP2C], 112184125 [PP2C], 112185404 [PP2C]) by phosphorylation.
112187179 [MKK4_5]/112189195 [MKK4_5]/112189565 [MKK4_5] activates 112164963 [MPK3]/112185569 [MPK6] by phosphorylation.
Zeatin/N6-(Delta2-Isopentenyl)-adenine/Dihydrozeatin is linked to 112186581 [AHK2_3_4]/112195797 [AHK2_3_4]/112197904 [AHK2_3_4] (relation type not given).
112186581 [AHK2_3_4]/112195797 [AHK2_3_4]/112197904 [AHK2_3_4] activates 112163886 [AHP] group (112163886 [AHP], 112168248 [AHP], 112168305 [AHP], 112173266 [AHP], 112174582 [AHP], 112183476 [AHP], 112184127 [AHP], 112185923 [AHP], 112193259 [AHP], 112194229 [AHP], 112195830 [AHP]) by phosphorylation.
112163886 [AHP] group activates 112165303 [ARR-B] group (112165303 [ARR-B], 112172783 [ARR-B], 112184471 [ARR-B], 112190903 [ARR-B], 112197023 [ARR-B], 112197217 [ARR-B], 112197748 [ARR-B]) by phosphorylation.
112165303 [ARR-B] group induces expression of 112172470 [ARR-A] group (112172470 [ARR-A], 112173132 [ARR-A], 112174540 [ARR-A], 112179675 [ARR-A], 112182711 [ARR-A], 112187951 [ARR-A], 112202783 [ARR-A]).
Gibberellin A1/Gibberellin A4 is linked to 112169905 [GID1]/112193006 [GID1] (relation type not given).
112169905 [GID1]/112193006 [GID1] activates 112188833 [DELLA]/112192864 [DELLA]/112196962 [DELLA].
112188833 [DELLA]/112192864 [DELLA]/112196962 [DELLA] dissociates from 112170995 [PIF] group (112170995 [PIF], 112176365 [PIF], 112189254 [PIF], 112192029 [PIF], 112192990 [PIF3]) and 112172097 [SPT]/112186689 [SPT].
112170995 [PIF] group represses expression of 112173340 [GATA21_22]/112190163 [GATA21_22].
112172972 [GID2] inhibits 112188833 [DELLA]/112192864 [DELLA]/112196962 [DELLA] by ubiquitination.
Abscisate is linked to 112167754 [PYL] group (112167754 [PYL], 112173943 [PYL], 112178771 [PYL], 112181962 [PYL], 112182758 [PYL], 112191497 [PYL], 112193584 [PYL], 112196905 [PYL], 112202757 [PYL]) (relation type not given).
112167754 [PYL] group inhibits 112164513 [PP2C] group.
112164513 [PP2C] group inhibits 112171977 [SNRK2] group (112171977 [SNRK2], 112175391 [SNRK2], 112175658 [SNRK2], 112175659 [SNRK2], 112177053 [SNRK2], 112177155 [SNRK2], 112177157 [SNRK2], 112179087 [SNRK2], 112186701 [SNRK2], 112186932 [SNRK2]) by dephosphorylation.
112171977 [SNRK2] group activates 112169129 [ABF] group (112169129 [ABF], 112170122 [ABF], 112171242 [ABF], 112173617 [ABF], 112175528 [ABF], 112177288 [ABF], 112178430 [ABF], 112190274 [ABF], 112191394 [ABF], 112201335 [ABF], 112201502 [ABF]).
Ethylene is linked to 112170452 [ETR] group (112170452 [ETR], 112176442 [ETR], 112186994 [ETR], 112191803 [ETR], 112196585 [ETR]) (relation type not given).
112170452 [ETR] group activates 112191898 [CTR1].
112191898 [CTR1] indirectly inhibits 112187179 [MKK4_5]/112189195 [MKK4_5]/112189565 [MKK4_5].
112187179 [MKK4_5]/112189195 [MKK4_5]/112189565 [MKK4_5] activates 112185569 [MPK6] by phosphorylation.
112185569 [MPK6] indirectly activates 112193487 [EIN2].
112193487 [EIN2] activates 112189927 [EIN3]/112201683 [EIN3]/112202848 [EIN3].
112189927 [EIN3]/112201683 [EIN3]/112202848 [EIN3] activates 112172709 [ERF1]/112193893 [ERF1]/112197631 [ERF1].
112169606 [EBF1_2]/112186700 [EBF1_2] inhibits 112189927 [EIN3]/112201683 [EIN3]/112202848 [EIN3] by ubiquitination.
Brassinolide is linked to 112186588 [BRI1] (relation type not given).
The complex of 112186588 [BRI1] + 112176566 [BAK1] activates 112172503 [BSK] group (112172503 [BSK], 112173455 [BSK], 112175225 [BSK], 112180763 [BSK], 112181732 [BSK]) by phosphorylation.
The complex of 112186588 [BRI1] + 112176566 [BAK1] dissociates from 112172779 [BKI1]/112172937 [BKI1].
(-)-Jasmonoyl-L-isoleucine is linked to 112182909 [COI-1] (relation type not given).
112182909 [COI-1] inhibits 112164211 [JAZ] group (112164211 [JAZ], 112176325 [JAZ], 112188720 [JAZ], 112189737 [JAZ], 112190005 [JAZ], 112197750 [JAZ], 112198218 [JAZ]) by ubiquitination.
112164211 [JAZ] group dissociates from 112175688 [MYC2]/112182139 [MYC2].
112166294 [ASK6_7_9]/112187290 [ASK6_7_9] inhibits 112174280 [BZR1_2]/112187433 [BZR1_2] by phosphorylation.
112174280 [BZR1_2]/112187433 [BZR1_2] induces expression of 112197670 [TCH4] group (112197670 [TCH4], 112198214 [TCH4], 112198253 [TCH4], 112200779 [TCH4], 112200930 [TCH4], 112200949 [TCH4], 112200950 [TCH4]) and 112172572 [CYCD3]/112174472 [CYCD3]/112188301 [CYCD3].
Salicylate is linked to 112186278 [NPR1] group (112186278 [NPR1], 112186569 [NPR1], 112189316 [NPR1], 112189889 [NPR1], 112202107 [NPR1]) (relation type not given).
112186278 [NPR1] group activates 112167076 [TGA] group (112167076 [TGA], 112180439 [TGA], 112187440 [TGA], 112188712 [TGA], 112190577 [TGA], 112191656 [TGA], 112197127 [TGA]).
112167076 [TGA] group induces expression of 112169514 [PR1] group (112169514 [PR1], 112169567 [PR1], 112170085 [PR1], 112170086 [PR1], 112170584 [PR1], 112170585 [PR1], 112170586 [PR1], 112170587 [PR1], 112170590 [PR1], 112170593 [PR1], 112170594 [PR1], 112170595 [PR1], 112170596 [PR1], 112170600 [PR1], 112172369 [PR1], 112172966 [PR1], 112174808 [PR1], 112203118 [PR1]).
112167370 [PSK] group (112167370 [PSK], 112173024 [PSK], 112173523 [PSK], 112196691 [PSK]) activates the complex of 112197183 [PSKR1]/112164788 [PSKR2] + 112176566 [BAK1] + 112174657 [CALM] group (112174657 [CALM], 112176221 [CALM], 112176388 [CALM], 112182537 [CALM], 112182538 [CALM], 112187729 [CALM], 112192749 [CALM], 112192750 [CALM], 112195342 [CALM], 112200670 [CALM], 112201173 [CALM]).
112197183 [PSKR1]/112164788 [PSKR2] activates 112164522 [CPK] group (112164522 [CPK], 112164617 [CPK], 112166481 [CPK], 112166731 [CPK], 112169383 [CPK], 112171869 [CPK], 112172816 [CPK], 112173133 [CPK], 112175325 [CPK], 112176868 [CPK], 112179178 [CPK], 112182111 [CPK], 112184338 [CPK], 112187107 [CPK], 112187505 [CPK], 112190627 [CPK], 112191997 [CPK], 112192479 [CPK], 112192914 [CPK], 112193728 [CPK], 112195294 [CPK], 112201171 [CPK]).
112197183 [PSKR1]/112164788 [PSKR2] activates 112197104 [CNGC17] via 3',5'-Cyclic GMP.
112164522 [CPK] group activates 112180616 [glnA] group (112180616 [glnA], 112192866 [glnA], 112197711 [glnA], 112198386 [glnA]) by phosphorylation.
112197104 [CNGC17] is linked to Potassium cation (relation type not given).
112197104 [CNGC17] activates 112174657 [CALM] group via Calcium cation.
112174657 [CALM] group activates 112168787 [YUCCA] group (112168787 [YUCCA], 112169565 [YUCCA], 112172396 [YUCCA], 112173820 [YUCCA], 112174135 [YUCCA], 112189374 [YUCCA], 112192232 [YUCCA], 112196445 [YUCCA], 112196653 [YUCCA], 112196909 [YUCCA], 112199448 [YUCCA]).
The complex of 112197183 [PSKR1]/112164788 [PSKR2] + 112176566 [BAK1] binds 112164104 [PMA1] group.
112164104 [PMA1] group is linked to H+ (relation type not given).

Genes
112172875: auxin transporter-like protein 2 [K13946]
112173540: auxin transporter-like protein 3 [K13946]
112182940: auxin transporter-like protein 2 [K13946]
112193093: auxin transporter-like protein 2 [K13946]
112169142: auxin-responsive protein IAA29 [K14484]
112172149: auxin-induced protein AUX28 [K14484]
112172210: auxin-responsive protein IAA2 [K14484]
112173536: auxin-responsive protein IAA11 [K14484]
112173987: auxin-induced protein 22D [K14484]
112179567: auxin-responsive protein IAA8 [K14484]
112186817: auxin-responsive protein IAA26 [K14484]
112187564: auxin-responsive protein IAA9 [K14484]
112188016: auxin-responsive protein IAA17 [K14484]
112188721: LOW QUALITY PROTEIN: auxin-induced protein AUX22-like [K14484]
112188876: auxin-responsive protein IAA27 [K14484]
112188950: auxin-responsive protein IAA1 isoform X1 [K14484]
112190249: auxin-responsive protein IAA27 [K14484]
112190257: auxin-responsive protein IAA29 [K14484]
112191317: auxin-responsive protein IAA4 [K14484]
112193144: auxin-responsive protein IAA16 [K14484]
112195874: auxin-responsive protein IAA13 isoform X1 [K14484]
112196014: auxin-induced protein 22D [K14484]
112196041: auxin-responsive protein IAA31 [K14484]
112197338: auxin-responsive protein IAA32 [K14484]
112199558: auxin-responsive protein IAA31 isoform X1 [K14484]
112200817: auxin-responsive protein IAA14 [K14484]
112169890: protein TRANSPORT INHIBITOR RESPONSE 1 [K14485]
112183324: protein AUXIN SIGNALING F-BOX 2 [K27740]
112165764: auxin response factor 3 [K14486]
112167135: auxin response factor 4 isoform X1 [K14486]
112168028: auxin response factor 18 [K14486]
112173257: auxin response factor 5 [K14486]
112175392: auxin response factor 2 [K14486]
112176810: auxin response factor 1 [K14486]
112178859: auxin response factor 9 [K14486]
112180012: auxin response factor 17 [K14486]
112182038: auxin response factor 18 [K14486]
112188142: auxin response factor 6 [K14486]
112190746: auxin response factor 7 isoform X1 [K14486]
112192112: auxin response factor 18 isoform X1 [K14486]
112192482: auxin response factor 8 [K14486]
112202620: auxin response factor 6 [K14486]
112170562: probable indole-3-acetic acid-amido synthetase GH3.1 [K14487]
112172051: probable indole-3-acetic acid-amido synthetase GH3.6 [K14487]
112173329: putative indole-3-acetic acid-amido synthetase GH3.9 [K14487]
112187915: indole-3-acetic acid-amido synthetase GH3.10 [K14487]
112190429: LOW QUALITY PROTEIN: probable indole-3-acetic acid-amido synthetase GH3.1 [K14487]
112196138: indole-3-acetic acid-amido synthetase GH3.17 [K14487]
112201882: indole-3-acetic acid-amido synthetase GH3.6 [K14487]
112165757: auxin-responsive protein SAUR72 [K14488]
112167515: auxin-induced protein 15A [K14488]
112168401: auxin-induced protein 15A [K14488]
112169598: auxin-induced protein 15A [K14488]
112169638: auxin-induced protein X15 [K14488]
112169803: auxin-responsive protein SAUR20 [K14488]
112169804: auxin-induced protein X15 [K14488]
112169805: auxin-induced protein 15A [K14488]
112173261: auxin-responsive protein SAUR71 [K14488]
112173422: indole-3-acetic acid-induced protein ARG7 [K14488]
112173433: auxin-responsive protein SAUR50 [K14488]
112173585: auxin-responsive protein SAUR50 [K14488]
112173644: auxin-induced protein 15A [K14488]
112173647: auxin-responsive protein SAUR50 [K14488]
112176756: auxin-responsive protein SAUR36 [K14488]
112177054: auxin-induced protein 15A [K14488]
112177343: indole-3-acetic acid-induced protein ARG7 [K14488]
112177733: auxin-induced protein 15A-like [K14488]
112177993: auxin-induced protein 6B [K14488]
112179368: auxin-induced protein 15A [K14488]
112179737: auxin-induced protein 15A [K14488]
112179816: auxin-induced protein 15A [K14488]
112180354: uncharacterized protein LOC112180354 [K14488]
112180786: auxin-responsive protein SAUR71 [K14488]
112180833: indole-3-acetic acid-induced protein ARG7 [K14488]
112180920: auxin-responsive protein SAUR36 [K14488]
112184367: auxin-responsive protein SAUR63 [K14488]
112184424: auxin-responsive protein SAUR68 [K14488]
112184425: auxin-responsive protein SAUR68 [K14488]
112184758: auxin-responsive protein SAUR71 [K14488]
112184814: auxin-responsive protein SAUR50 [K14488]
112186843: auxin-induced protein 15A-like [K14488]
112186844: auxin-induced protein 15A [K14488]
112186845: indole-3-acetic acid-induced protein ARG7-like [K14488]
112189246: auxin-responsive protein SAUR50 [K14488]
112189886: uncharacterized protein LOC112189886 [K14488]
112190410: auxin-responsive protein SAUR50 [K14488]
112191003: auxin-responsive protein SAUR41 [K14488]
112191752: auxin-induced protein 15A [K14488]
112191792: auxin-responsive protein SAUR71 [K14488]
112192736: auxin-induced protein 15A [K14488]
112192955: auxin-induced protein 6B [K14488]
112194705: uncharacterized protein LOC112194705 [K14488]
112194766: auxin-responsive protein SAUR32 [K14488]
112194912: auxin-responsive protein SAUR72 [K14488]
112195213: auxin-responsive protein SAUR72 [K14488]
112195962: auxin-responsive protein SAUR32 [K14488]
112197970: protein SMALL AUXIN UP-REGULATED RNA 10 [K14488]
112202053: auxin-induced protein 15A [K14488]
121050446: auxin-induced protein 15A-like [K14488]
121050447: auxin-induced protein 15A-like [K14488]
121050448: auxin-induced protein 15A-like [K14488]
121050578: auxin-induced protein 15A-like [K14488]
121050741: auxin-induced protein 15A-like [K14488]
112170061: auxin-binding protein T85 [K27415]
112192576: receptor-like kinase TMK3 [K00924; EC 2.7.11.1]
112192973: LOW QUALITY PROTEIN: receptor protein kinase TMK1-like [K00924; EC 2.7.11.1]
112197182: receptor-like kinase TMK4 [K00924; EC 2.7.11.1]
112197382: receptor protein kinase TMK1 [K00924; EC 2.7.11.1]
112200389: receptor-like kinase TMK4 [K00924; EC 2.7.11.1]
112201826: receptor protein kinase TMK1 [K00924; EC 2.7.11.1]
112187179: mitogen-activated protein kinase kinase 5 [K13413; EC 2.7.12.2]
112189195: mitogen-activated protein kinase kinase 5 [K13413; EC 2.7.12.2]
112189565: mitogen-activated protein kinase kinase 5 [K13413; EC 2.7.12.2]
112164963: mitogen-activated protein kinase 3 [K20536; EC 2.7.11.24]
112185569: mitogen-activated protein kinase homolog MMK1 [K14512; EC 2.7.11.24]
112176054: tryptophan aminotransferase-related protein 2 isoform X1 [K16903; EC 2.6.1.99]
112180086: tryptophan aminotransferase-related protein 1 [K16903; EC 2.6.1.99]
112199635: L-tryptophan--pyruvate aminotransferase 1 [K16903; EC 2.6.1.99]
112164513: probable protein phosphatase 2C 75 isoform X2 [K14497; EC 3.1.3.16]
112166829: probable protein phosphatase 2C 24 [K14497; EC 3.1.3.16]
112174019: protein phosphatase 2C 77 isoform X1 [K14497; EC 3.1.3.16]
112177428: LOW QUALITY PROTEIN: probable protein phosphatase 2C 8 [K14497; EC 3.1.3.16]
112182826: protein phosphatase 2C 37 [K14497; EC 3.1.3.16]
112183442: protein phosphatase 2C 16 [K14497; EC 3.1.3.16]
112183508: probable protein phosphatase 2C 8 [K14497; EC 3.1.3.16]
112184125: probable protein phosphatase 2C 6 isoform X1 [K14497; EC 3.1.3.16]
112185404: protein phosphatase 2C 77 [K14497; EC 3.1.3.16]
112164104: plasma membrane ATPase 2 [K01535; EC 7.1.2.1]
112172100: plasma membrane ATPase 4 [K01535; EC 7.1.2.1]
112174297: plasma membrane ATPase 1 [K01535; EC 7.1.2.1]
112178761: plasma membrane ATPase 1 [K01535; EC 7.1.2.1]
112180111: ATPase 11, plasma membrane-type [K01535; EC 7.1.2.1]
112186430: plasma membrane ATPase 1 [K01535; EC 7.1.2.1]
112187313: ATPase 10, plasma membrane-type [K01535; EC 7.1.2.1]
112187603: ATPase 9, plasma membrane-type [K01535; EC 7.1.2.1]
112188069: ATPase 8, plasma membrane-type [K01535; EC 7.1.2.1]
112196174: plasma membrane ATPase 4 [K01535; EC 7.1.2.1]
112186581: histidine kinase 2 [K14489; EC 2.7.13.3]
112195797: histidine kinase 3 [K14489; EC 2.7.13.3]
112197904: histidine kinase 4 [K14489; EC 2.7.13.3]
112163886: histidine-containing phosphotransfer protein 1 [K14490]
112168248: histidine-containing phosphotransfer protein 4-like isoform X1 [K14490]
112168305: histidine-containing phosphotransfer protein 1-like isoform X1 [K14490]
112173266: histidine-containing phosphotransfer protein 1 [K14490]
112174582: histidine-containing phosphotransfer protein 4 [K14490]
112183476: histidine-containing phosphotransfer protein 4 [K14490]
112184127: histidine-containing phosphotransfer protein 4 [K14490]
112185923: pseudo histidine-containing phosphotransfer protein 6 [K14490]
112193259: histidine-containing phosphotransfer protein 1 [K14490]
112194229: histidine-containing phosphotransfer protein 2 [K14490]
112195830: histidine-containing phosphotransfer protein 1 [K14490]
112165303: two-component response regulator ARR2 [K14491]
112172783: two-component response regulator ARR12 [K14491]
112184471: two-component response regulator ARR12 [K14491]
112190903: two-component response regulator ARR12 isoform X1 [K14491]
112197023: two-component response regulator ORR21 [K14491]
112197217: two-component response regulator ARR1 isoform X1 [K14491]
112197748: two-component response regulator ARR11 isoform X1 [K14491]
112172470: two-component response regulator ORR3 [K14492]
112173132: two-component response regulator ARR17 [K14492]
112174540: two-component response regulator ARR9 [K14492]
112179675: two-component response regulator ARR5 [K14492]
112182711: two-component response regulator ARR17 [K14492]
112187951: two-component response regulator ORR9 [K14492]
112202783: two-component response regulator ARR17 [K14492]
112169905: gibberellin receptor GID1B [K14493; EC 3.-.-.-]
112193006: gibberellin receptor GID1C [K14493; EC 3.-.-.-]
112172972: F-box protein GID2 [K14495]
112188833: DELLA protein GAI [K14494]
112192864: DELLA protein GAI [K14494]
112196962: DELLA protein GAIP-B [K14494]
112172097: transcription factor SPATULA [K28361]
112186689: transcription factor SPATULA [K28361]
112170995: transcription factor PIF1 isoform X1 [K16189]
112176365: transcription factor PIF7 isoform X1 [K16189]
112189254: transcription factor PIF4 [K16189]
112192029: transcription factor UNE10 [K16189]
112192990: transcription factor PIF3 isoform X1 [K12126]
112173340: putative GATA transcription factor 22 [K28360]
112190163: GATA transcription factor 21 [K28360]
112167754: abscisic acid receptor PYL12 [K14496]
112173943: abscisic acid receptor PYL2 [K14496]
112178771: abscisic acid receptor PYR1 [K14496]
112181962: abscisic acid receptor PYL3 [K14496]
112182758: abscisic acid receptor PYL8 [K14496]
112191497: uncharacterized protein LOC112191497 [K14496]
112193584: abscisic acid receptor PYL4 [K14496]
112196905: abscisic acid receptor PYL4 [K14496]
112202757: abscisic acid receptor PYL12 isoform X1 [K14496]
112171977: serine/threonine-protein kinase SRK2E [K14498; EC 2.7.11.1]
112175391: serine/threonine-protein kinase SAPK2 [K14498; EC 2.7.11.1]
112175658: serine/threonine-protein kinase SAPK2 isoform X1 [K14498; EC 2.7.11.1]
112175659: serine/threonine-protein kinase SAPK2 [K14498; EC 2.7.11.1]
112177053: serine/threonine-protein kinase SRK2A [K14498; EC 2.7.11.1]
112177155: serine/threonine-protein kinase SAPK2 isoform X1 [K14498; EC 2.7.11.1]
112177157: serine/threonine-protein kinase SAPK2 [K14498; EC 2.7.11.1]
112179087: serine/threonine-protein kinase SAPK3 [K14498; EC 2.7.11.1]
112186701: serine/threonine-protein kinase SAPK1 [K14498; EC 2.7.11.1]
112186932: serine/threonine-protein kinase SRK2I [K14498; EC 2.7.11.1]
112169129: bZIP transcription factor 46 [K14432]
112170122: ABSCISIC ACID-INSENSITIVE 5-like protein 7 isoform X1 [K14432]
112171242: G-box-binding factor 4 isoform X1 [K14432]
112173617: protein FD [K14432]
112175528: bZIP transcription factor 12 [K14432]
112177288: ABSCISIC ACID-INSENSITIVE 5-like protein 2 isoform X1 [K14432]
112178430: ABSCISIC ACID-INSENSITIVE 5-like protein 3 [K14432]
112190274: protein FD isoform X1 [K14432]
112191394: protein ABSCISIC ACID-INSENSITIVE 5 [K14432]
112201335: ABSCISIC ACID-INSENSITIVE 5-like protein 1 [K14432]
112201502: ABSCISIC ACID-INSENSITIVE 5-like protein 1 [K14432]
112170452: probable ethylene response sensor 1 isoform X1 [K14509; EC 2.7.13.-]
112176442: ethylene receptor isoform X1 [K14509; EC 2.7.13.-]
112186994: ethylene receptor [K14509; EC 2.7.13.-]
112191803: protein EIN4 [K14509; EC 2.7.13.-]
112196585: ethylene receptor 2 [K14509; EC 2.7.13.-]
112191898: serine/threonine-protein kinase CTR1 [K14510; EC 2.7.11.1]
112193487: ethylene-insensitive protein 2 isoform X1 [K14513]
112189927: ETHYLENE INSENSITIVE 3-like 1 protein [K14514]
112201683: protein ETHYLENE INSENSITIVE 3 [K14514]
112202848: ETHYLENE INSENSITIVE 3-like 3 protein [K14514]
112169606: EIN3-binding F-box protein 1 isoform X1 [K14515]
112186700: EIN3-binding F-box protein 1 [K14515]
112172709: ethylene-response factor C3 [K14516]
112193893: ethylene-response factor C3 [K14516]
112197631: ethylene-response factor C3 [K14516]
112176566: BRASSINOSTEROID INSENSITIVE 1-associated receptor kinase 1 [K13416; EC 2.7.10.1, 2.7.11.1]
112186588: systemin receptor SR160 [K13415; EC 2.7.10.1, 2.7.11.1]
112172779: BRI1 kinase inhibitor 1 [K14499]
112172937: BRI1 kinase inhibitor 1 [K14499]
112172503: serine/threonine-protein kinase BSK1 [K14500; EC 2.7.11.1]
112173455: serine/threonine-protein kinase BSK1 [K14500; EC 2.7.11.1]
112175225: serine/threonine-protein kinase BSK2 [K14500; EC 2.7.11.1]
112180763: serine/threonine-protein kinase BSK7 [K14500; EC 2.7.11.1]
112181732: serine/threonine-protein kinase BSK3 isoform X1 [K14500; EC 2.7.11.1]
112166294: shaggy-related protein kinase eta [K14502; EC 2.7.11.1]
112187290: shaggy-related protein kinase eta isoform X1 [K14502; EC 2.7.11.1]
112174280: protein BRASSINAZOLE-RESISTANT 1 [K14503]
112187433: LOW QUALITY PROTEIN: BES1/BZR1 homolog protein 2-like [K14503]
112197670: probable xyloglucan endotransglucosylase/hydrolase protein 23 [K14504; EC 2.4.1.207]
112198214: probable xyloglucan endotransglucosylase/hydrolase protein 23 [K14504; EC 2.4.1.207]
112198253: probable xyloglucan endotransglucosylase/hydrolase protein 23 [K14504; EC 2.4.1.207]
112200779: probable xyloglucan endotransglucosylase/hydrolase protein 23 [K14504; EC 2.4.1.207]
112200930: probable xyloglucan endotransglucosylase/hydrolase protein 23 [K14504; EC 2.4.1.207]
112200949: probable xyloglucan endotransglucosylase/hydrolase protein 23 [K14504; EC 2.4.1.207]
112200950: probable xyloglucan endotransglucosylase/hydrolase protein 23 [K14504; EC 2.4.1.207]
112172572: cyclin-D3-1 [K14505]
112174472: cyclin-D3-3 [K14505]
112188301: cyclin-D3-2 [K14505]
112181918: jasmonoyl--L-amino acid synthetase JAR6 [K14506; EC 6.3.2.52]
112182909: coronatine-insensitive protein 1 [K13463]
112164211: uncharacterized protein LOC112164211 [K13464]
112176325: protein TIFY 6B isoform X1 [K13464]
112188720: protein TIFY 3 [K13464]
112189737: protein TIFY 10a [K13464]
112190005: protein TIFY 10b [K13464]
112197750: protein TIFY 9 isoform X1 [K13464]
112198218: protein TIFY 6B isoform X1 [K13464]
112175688: transcription factor MYC2 [K13422]
112182139: transcription factor MYC3 [K13422]
112186278: BTB/POZ domain and ankyrin repeat-containing protein NPR1 [K14508]
112186569: BTB/POZ domain and ankyrin repeat-containing protein NPR1 [K14508]
112189316: BTB/POZ domain and ankyrin repeat-containing protein NPR1 [K14508]
112189889: BTB/POZ domain and ankyrin repeat-containing protein COCH [K14508]
112202107: BTB/POZ domain and ankyrin repeat-containing protein NPR1 [K14508]
112167076: transcription factor TGA9 isoform X1 [K14431]
112180439: transcription factor TGA7 isoform X2 [K14431]
112187440: transcription factor TGA2.3 isoform X1 [K14431]
112188712: transcription factor TGA4 isoform X1 [K14431]
112190577: transcription factor TGA2.2 [K14431]
112191656: bZIP transcription factor TGA10 isoform X1 [K14431]
112197127: transcription factor TGA2.2 isoform X1 [K14431]
112169514: pathogenesis-related leaf protein 6 [K13449]
112169567: pathogenesis-related protein 1 [K13449]
112170085: pathogenesis-related protein 1 [K13449]
112170086: pathogenesis-related protein 1 [K13449]
112170584: pathogenesis-related protein 1A [K13449]
112170585: pathogenesis-related protein 1A [K13449]
112170586: pathogenesis-related protein 1 [K13449]
112170587: pathogenesis-related protein 1 [K13449]
112170590: pathogenesis-related protein 1 [K13449]
112170593: pathogenesis-related protein 1 [K13449]
112170594: pathogenesis-related protein 1 [K13449]
112170595: pathogenesis-related protein 1 [K13449]
112170596: pathogenesis-related protein 1 [K13449]
112170600: pathogenesis-related protein 1 [K13449]
112172369: pathogenesis-related protein PR-1 type [K13449]
112172966: basic form of pathogenesis-related protein 1 [K13449]
112174808: pathogenesis-related leaf protein 6 [K13449]
112203118: pathogenesis-related protein 1 [K13449]
112167370: putative phytosulfokines 6 [K27627]
112173024: phytosulfokines [K27627]
112173523: phytosulfokines [K27627]
112196691: phytosulfokines 3-like [K27627]
112197183: phytosulfokine receptor 1 [K27625; EC 2.7.11.1, 4.6.1.2]
112164788: phytosulfokine receptor 2 [K27626; EC 2.7.11.1]
112174657: calmodulin-like protein 8 [K02183]
112176221: calmodulin [K02183]
112176388: probable calcium-binding protein CML46 [K02183]
112182537: calmodulin-1 [K02183]
112182538: calmodulin [K02183]
112187729: probable calcium-binding protein CML46 [K02183]
112192749: calmodulin-7 [K02183]
112192750: calmodulin-7 [K02183]
112195342: calmodulin-7 [K02183]
112200670: calcium-binding protein CP1 [K02183]
112201173: probable calcium-binding protein CML46 [K02183]
112164522: calcium-dependent protein kinase 2 [K13412; EC 2.7.11.1]
112164617: calcium-dependent protein kinase 8 isoform X2 [K13412; EC 2.7.11.1]
112166481: LOW QUALITY PROTEIN: calcium-dependent protein kinase 21 [K13412; EC 2.7.11.1]
112166731: calcium-dependent protein kinase 34 [K13412; EC 2.7.11.1]
112169383: calcium-dependent protein kinase 26 [K13412; EC 2.7.11.1]
112171869: calcium-dependent protein kinase 29 [K13412; EC 2.7.11.1]
112172816: calcium-dependent protein kinase 11 [K13412; EC 2.7.11.1]
112173133: CDPK-related kinase 5 [K13412; EC 2.7.11.1]
112175325: calcium and calcium/calmodulin-dependent serine/threonine-protein kinase [K13412; EC 2.7.11.1]
112176868: calcium-dependent protein kinase 10 [K13412; EC 2.7.11.1]
112179178: calcium-dependent protein kinase 1 [K13412; EC 2.7.11.1]
112182111: CDPK-related kinase 3 [K13412; EC 2.7.11.1]
112184338: CDPK-related kinase 4 [K13412; EC 2.7.11.1]
112187107: CDPK-related kinase 5 [K13412; EC 2.7.11.1]
112187505: calcium-dependent protein kinase SK5 [K13412; EC 2.7.11.1]
112190627: calcium-dependent protein kinase 28 [K13412; EC 2.7.11.1]
112191997: calcium-dependent protein kinase 13 [K13412; EC 2.7.11.1]
112192479: calcium-dependent protein kinase 26 [K13412; EC 2.7.11.1]
112192914: calcium-dependent protein kinase 1 [K13412; EC 2.7.11.1]
112193728: calcium-dependent protein kinase 20 [K13412; EC 2.7.11.1]
112195294: calcium-dependent protein kinase 8 [K13412; EC 2.7.11.1]
112201171: calcium-dependent protein kinase 24 [K13412; EC 2.7.11.1]
112180616: glutamine synthetase cytosolic isozyme 2 [K01915; EC 6.3.1.2]
112192866: glutamine synthetase nodule isozyme [K01915; EC 6.3.1.2]
112197711: glutamine synthetase leaf isozyme, chloroplastic isoform X1 [K01915; EC 6.3.1.2]
112198386: glutamine synthetase nodule isozyme [K01915; EC 6.3.1.2]
112197104: cyclic nucleotide-gated ion channel 17 [K27629]
112168787: probable indole-3-pyruvate monooxygenase YUCCA10 [K11816; EC 1.14.13.168]
112169565: indole-3-pyruvate monooxygenase YUCCA6 [K11816; EC 1.14.13.168]
112172396: probable indole-3-pyruvate monooxygenase YUCCA10 [K11816; EC 1.14.13.168]
112173820: probable indole-3-pyruvate monooxygenase YUCCA5 [K11816; EC 1.14.13.168]
112174135: probable indole-3-pyruvate monooxygenase YUCCA4 [K11816; EC 1.14.13.168]
112189374: indole-3-pyruvate monooxygenase YUCCA2 [K11816; EC 1.14.13.168]
112192232: probable indole-3-pyruvate monooxygenase YUCCA10 [K11816; EC 1.14.13.168]
112196445: probable indole-3-pyruvate monooxygenase YUCCA10 [K11816; EC 1.14.13.168]
112196653: probable indole-3-pyruvate monooxygenase YUCCA10 isoform X1 [K11816; EC 1.14.13.168]
112196909: probable indole-3-pyruvate monooxygenase YUCCA3 [K11816; EC 1.14.13.168]
112199448: probable indole-3-pyruvate monooxygenase YUCCA10 [K11816; EC 1.14.13.168]
112182341: U-box domain-containing protein 14 [K27628; EC 2.3.2.27]
112202700: U-box domain-containing protein 13 isoform X1 [K27628; EC 2.3.2.27]

Name of this pathway: Plant hormone signal transduction - Rosa chinensis (China rose)
KEGG pathway rcn04075
Class: Environmental Information Processing > Signal transduction
